Pathway: Sphingolipid metabolism - Phycisphaera mikurensis
KEGG pathway phm00600
Organism: Phycisphaera mikurensis (Prokaryotes > Bacteria > Planctomycetota > Phycisphaera)
Derived from the reference map by orthology, which does not show that the pathway is active here.
Class: Metabolism > Lipid metabolism

Reactions
  N-Acylsphingosine => Glucosylceramide. UDP-glucose + N-Acylsphingosine <=> UDP + Glucosylceramide (R01497, EC 2.4.1.80). Catalysed by ceramide glucosyltransferase: PSMK_15060.
  Digalactosylceramide => Galactosylceramide. Digalactosylceramide + H2O <=> Galactosylceramide + D-Galactose (R04019, EC 3.2.1.22). Catalysed by alpha-galactosidase: PSMK_02000; alpha-galactosidase: PSMK_08660.
  Sulfatide => Galactosylceramide. Sulfatide + H2O <=> Galactosylceramide + Sulfate (R04856, EC 3.1.6.1). Catalysed by arylsulfatase: PSMK_27950, PSMK_11570, PSMK_09670.
  Lactosylceramide => Glucosylceramide. Lactosylceramide + H2O <=> Glucosylceramide + D-Galactose (R03355, EC 3.2.1.23). Catalysed by beta-galactosidase: PSMK_21160, PSMK_04900, PSMK_09920, PSMK_16290, PSMK_19190.
  Gangliotriaosylceramide-II3 sulfate => Lactosylceramide sulfate. Gangliotriaosylceramide-II3 sulfate + H2O <=> Lactosylceramide sulfate + N-Acetyl-D-galactosamine (R12963, EC 3.2.1.52). Catalysed by hexosaminidase: PSMK_30530.
  Globoside => alpha-D-Galactosyl-(1->4)-beta-D-galactosyl-(1->4)-beta-D-glucosyl-(1<->1)-ceramide. alpha-D-Galactosyl-(1->4)-beta-D-galactosyl-(1->4)-beta-D-glucosyl-(1<->1)-ceramide + N-Acetyl-D-galactosamine <=> Globoside + H2O (R04184, EC 3.2.1.52). Catalysed by hexosaminidase: PSMK_30530.
  alpha-D-Galactosyl-(1->4)-beta-D-galactosyl-(1->4)-beta-D-glucosyl-(1<->1)-ceramide => Lactosylceramide. alpha-D-Galactosyl-(1->4)-beta-D-galactosyl-(1->4)-beta-D-glucosyl-(1<->1)-ceramide + H2O <=> D-Galactose + Lactosylceramide (R03618, EC 3.2.1.22). Catalysed by alpha-galactosidase: PSMK_02000; alpha-galactosidase: PSMK_08660.
  N-Acetyl-D-galactosaminyl-(N-acetylneuraminyl)-D-galactosyl-D-glucosylceramide => GM3. N-Acetyl-D-galactosaminyl-(N-acetylneuraminyl)-D-galactosyl-D-glucosylceramide + H2O <=> GM3 + N-Acetyl-D-galactosamine (R04586, EC 3.2.1.52). Catalysed by hexosaminidase: PSMK_30530.
  GA2 => Lactosylceramide. GA2 + H2O <=> Lactosylceramide + N-Acetyl-D-galactosamine (R03492, EC 3.2.1.52). Catalysed by hexosaminidase: PSMK_30530.
